Organism: Mus musculus (translated from human by orthology)
Evidence: text mining, prediction, high-throughput screens or automatic expansion of pathway diagrams; not curated as such by hand

Text-mined or predicted regulation:
Transcription factors without a cited paper, each regulates transcription of [this gene product]: Ctcf, Egr1, Esr1 [PAZAR, DoRothEA confidence D]; Znf740 [ReMap, DoRothEA confidence D]

Target: Prrt1
Identifier: O35449
Protein name: Proline-rich transmembrane protein 1